phospholipid desaturation

Organism: Zea mays CML52
Source: MaizeGDB_E2P2_CML52 E2P2 pathway table (computationally predicted pathway/genome database)

Reactions in order:
1. 1-oleoyl-2-oleoyl-phosphatidylcholine + dioxygen + 2 ferrocytochrome b5 + 2 H+ => 1-linoleoyl-2-oleoyl-phosphatidylcholine + 2 H2O + 2 ferricytochrome b5 (EC 1.14.19.22; RXN-8320)
   no enzyme is linked to this step in the database
2. 1-linoleoyl-2-oleoyl-phosphatidylcholine + dioxygen + 2 ferrocytochrome b5 + 2 H+ => 1-α-linolenoyl-2-oleoyl-phosphatidylcholine + 2 H2O + 2 ferricytochrome b5 (EC 1.14.19.25; RXN-8321)
   no enzyme is linked to this step in the database
3. 1-α-linolenoyl-2-oleoyl-phosphatidylcholine + dioxygen + 2 ferrocytochrome b5 + 2 H+ => 1-α-linolenoyl-2-linoleoyl-phosphatidylcholine + 2 H2O + 2 ferricytochrome b5 (EC 1.14.19.22; RXN-8330)
   no enzyme is linked to this step in the database
4. 1-oleoyl-2-oleoyl-phosphatidylcholine + dioxygen + 2 ferrocytochrome b5 + 2 H+ => 1-oleoyl-2-linoleoyl-phosphatidylcholine + 2 H2O + 2 ferricytochrome b5 (EC 1.14.19.22; RXN-8327)
   no enzyme is linked to this step in the database
5. 1-oleoyl-2-linoleoyl-phosphatidylcholine + dioxygen + 2 ferrocytochrome b5 + 2 H+ => 1-linoleoyl-2-linoleoyl-phosphatidylcholine + 2 H2O + 2 ferricytochrome b5 (EC 1.14.19.22; RXN-8322)
   no enzyme is linked to this step in the database
6. 1-linoleoyl-2-linoleoyl-phosphatidylcholine + dioxygen + 2 ferrocytochrome b5 + 2 H+ => 1-α-linolenoyl-2-linoleoyl-phosphatidylcholine + 2 H2O + 2 ferricytochrome b5 (EC 1.14.19.25; RXN-8323)
   no enzyme is linked to this step in the database
7. 1-α-linolenoyl-2-linoleoyl-phosphatidylcholine + dioxygen + 2 ferrocytochrome b5 + 2 H+ => 1-α-linolenoyl-2-α-linolenoyl-phosphatidylcholine + 2 H2O + 2 ferricytochrome b5 (EC 1.14.19.25; RXN-8331)
   no enzyme is linked to this step in the database
   follows step 3
8. 1-oleoyl-2-linoleoyl-phosphatidylcholine + dioxygen + 2 ferrocytochrome b5 + 2 H+ => 1-oleoyl-2-α-linolenoyl-phosphatidylcholine + 2 H2O + 2 ferricytochrome b5 (EC 1.14.19.25; RXN-8326)
   no enzyme is linked to this step in the database
   follows step 4
9. 1-oleoyl-2-α-linolenoyl-phosphatidylcholine + dioxygen + 2 ferrocytochrome b5 + 2 H+ => 1-linoleoyl-2-α-linolenoyl-phosphatidylcholine + 2 H2O + 2 ferricytochrome b5 (EC 1.14.19.22; RXN-8324)
   no enzyme is linked to this step in the database
10. 1-linoleoyl-2-oleoyl-phosphatidylcholine + dioxygen + 2 ferrocytochrome b5 + 2 H+ => 1-linoleoyl-2-linoleoyl-phosphatidylcholine + 2 H2O + 2 ferricytochrome b5 (EC 1.14.19.22; RXN-8328)
   no enzyme is linked to this step in the database
   follows step 1
11. 1-linoleoyl-2-linoleoyl-phosphatidylcholine + dioxygen + 2 ferrocytochrome b5 + 2 H+ => 1-linoleoyl-2-α-linolenoyl-phosphatidylcholine + 2 H2O + 2 ferricytochrome b5 (EC 1.14.19.25; RXN-8329)
   no enzyme is linked to this step in the database
   follows step 5
12. 1-linoleoyl-2-α-linolenoyl-phosphatidylcholine + dioxygen + 2 ferrocytochrome b5 + 2 H+ => 1-α-linolenoyl-2-α-linolenoyl-phosphatidylcholine + 2 H2O + 2 ferricytochrome b5 (EC 1.14.19.25; RXN-8325)
   no enzyme is linked to this step in the database
   follows step 9
13. 1-oleoyl-2-palmitoyl-phosphatidylglycerol + dioxygen + 2 reduced ferredoxin [iron-sulfur] cluster + 2 H+ => 1-linoleoyl-2-palmitoyl-phosphatidylglycerol + 2 H2O + 2 oxidized ferredoxin [iron-sulfur] cluster (EC 1.14.19.23; RXN-8316)
   no enzyme is linked to this step in the database
14. 1-linoleoyl-2-palmitoyl-phosphatidylglycerol + dioxygen + 2 reduced ferredoxin [iron-sulfur] cluster + 2 H+ => 1-α-linolenoyl-2-palmitoyl-phosphatidylglycerol + 2 H2O + 2 oxidized ferredoxin [iron-sulfur] cluster (EC 1.14.19.35; RXN-8317)
   no enzyme is linked to this step in the database
15. 1-α-linolenoyl-2-palmitoyl-phosphatidylglycerol + dioxygen + 2 reduced ferredoxin [iron-sulfur] cluster + 2 H+ => 1-α-linolenoyl-2-(3E)-hexadecenoyl-phosphatidylglycerol + 2 H2O + 2 oxidized ferredoxin [iron-sulfur] cluster (EC 1.14.19.43; RXN-8319)
   no enzyme is linked to this step in the database
16. 1-oleoyl-2-palmitoyl-phosphatidylglycerol + dioxygen + 2 reduced ferredoxin [iron-sulfur] cluster + 2 H+ => 1-oleoyl-2-(3E)-hexadecenoyl-phosphatidylglycerol + 2 H2O + 2 oxidized ferredoxin [iron-sulfur] cluster (EC 1.14.19.43; RXN-1725)
   enzyme: palmitoyl-[glycerolipid] 3-(E)-desaturase, encoded by Zm00019ab399540, Zm00019ab399590
17. 1-oleoyl-2-(3E)-hexadecenoyl-phosphatidylglycerol + dioxygen + 2 reduced ferredoxin [iron-sulfur] cluster + 2 H+ => 1-linoleoyl-2-(3E)-hexadecenoyl-phosphatidylglycerol + 2 H2O + 2 oxidized ferredoxin [iron-sulfur] cluster (EC 1.14.19.23; RXN-1726)
   enzyme: acyl-lipid (n+3)-(Z)-desaturase (ferredoxin), encoded by Zm00019ab040220
18. 1-linoleoyl-2-palmitoyl-phosphatidylglycerol + dioxygen + 2 reduced ferredoxin [iron-sulfur] cluster + 2 H+ => 1-linoleoyl-2-(3E)-hexadecenoyl-phosphatidylglycerol + 2 H2O + 2 oxidized ferredoxin [iron-sulfur] cluster (EC 1.14.19.43; RXN-8318)
   no enzyme is linked to this step in the database
   follows step 13
19. 1-linoleoyl-2-(3E)-hexadecenoyl-phosphatidylglycerol + dioxygen + 2 reduced ferredoxin [iron-sulfur] cluster + 2 H+ => 1-α-linolenoyl-2-(3E)-hexadecenoyl-phosphatidylglycerol + 2 H2O + 2 oxidized ferredoxin [iron-sulfur] cluster (EC 1.14.19.35; RXN-1727)
   enzyme: sn-2 acyl-lipid omega-3 desaturase (ferredoxin), encoded by Zm00019ab013720, Zm00019ab108580, Zm00019ab383300
   follows step 17
20. 1-palmitoyl-2-oleoyl-phosphatidylcholine + dioxygen + 2 ferrocytochrome b5 + 2 H+ => 1-palmitoyl-2-linoleoyl-phosphatidylcholine + 2 H2O + 2 ferricytochrome b5 (EC 1.14.19.22; RXN-8360)
   no enzyme is linked to this step in the database
21. 1-palmitoyl-2-linoleoyl-phosphatidylcholine + dioxygen + 2 ferrocytochrome b5 + 2 H+ => 1-palmitoyl-2-α-linolenoyl-phosphatidylcholine + 2 H2O + 2 ferricytochrome b5 (EC 1.14.19.25; RXN-8361)
   no enzyme is linked to this step in the database

Genes (6): Zm00019ab399540, Zm00019ab399590, Zm00019ab040220, Zm00019ab013720, Zm00019ab108580, Zm00019ab383300

Identifier: PWY-762
Synonyms: fatty acid desaturation; polyunsaturated phospholipid biosynthesis
Pathway class: Phospholipid Biosynthesis
Evidence in the reference record: experimental
References: PMID 10677432

Summary (from the reference record of this pathway):
Fatty acids constitute a major component of plant membranes in the form of glycerolipids, mainly phosphoglycerolipids and glycosylglycerolipids. The majority of them have C16 or C18 carbon chains and are attached to the sn-1 and sn-2 positions of the glycerol backbone. In Arabidopsis, the major fatty acids are C16:0, C16:1, C16:2, C16:3, C18:1, C18:2, and C18:3. Unsaturated fatty acids are significant to membrane functions such as photosynthesis and cold tolerance. C16:3 and C18:3 together make up more than 90% of the fatty acid content of monogalactosyldiacylglycerol (MGDG), a major glycosylglycerolipid of leaf chloroplast membranes. C18:1 is desaturated from C18:0 in the form of stearoyl-ACP (oleate biosynthesis I (plants)) and is subsequently incorporated into glycerolipids. The rest of the unsaturated fatty acids, C16:1, C16:2, C16:3, C18:2 and C18:3, on the other hand, are desaturated from C16:0 or C18:1 after C16:0 and C18:1 are incorporated into glycerolipids. These latter desaturation processes are catalyzed by membrane-bound fatty acid desaturases, and occur in chloroplasts and ER. Fatty acid desaturation is best studied in Arabidopsis using desaturase mutants. The desaturation of phosphatidylglycerol occurs in the chloroplast, and the desaturation of phosphatidylcholine occurs in the ER. Note that desaturation occurs on both sn-1 and sn-2 acyl chains, and that the order of the desaturation steps on one chain versus the other is not known. Here, all the possible steps are presented.
